Protein lipoylation via endogenous pathway in Cyphellophora attinorum

Class: Protein modification. Proteins placed by automatic annotation (unreviewed entries).

Sub-pathway: protein N(6)-(lipoyl)lysine from octanoyl-[acyl-carrier-protein]
Step 2 of 2: lipoyl synthase (EC 2.8.1.8). Genes: AB675_11763 (A0A0N1H694)
  [[Fe-S] cluster scaffold protein carrying a second [4Fe-4S](2+) cluster] + N(6)-octanoyl-L-lysyl-[protein] + 2 oxidized [2Fe-2S]-[ferredoxin] + 2 S-adenosyl-L-methionine + 4 H(+) = [[Fe-S] cluster scaffold protein] + N(6)-[(R)-dihydrolipoyl]-L-lysyl-[protein] + 4 Fe(3+) + 2 hydrogen sulfide + 2 5'-deoxyadenosine + 2 L-methionine + 2 reduced [2Fe-2S]-[ferredoxin] [RHEA:16585]
